Organism: Daucus carota
Source: MapMan bin assignment (PLAZA 5.0)

Genes assigned to this bin (2):
- DCAR_021024
- DCAR_024057

MapMan bin: Coenzyme metabolism > tetrapyrrol biosynthesis > protoporphyrin IX formation > uroporphyrinogen III decarboxylase
Identifier: 7.12.4.1
Parent bin: Coenzyme metabolism > tetrapyrrol biosynthesis > protoporphyrin IX formation
